L-arginine biosynthesis in Nakamurella multipartita DSM 44233

Class: Amino-acid biosynthesis. Proteins placed by automatic annotation (unreviewed entries).

Sub-pathway: N(2)-acetyl-L-ornithine from L-glutamate
Step 1 of 4: amino-acid N-acetyltransferase (EC 2.3.1.1); glutamate N-acetyltransferase (EC 2.3.1.35). Genes: argJ (Namu_4130, C8XIF4)
  L-glutamate + acetyl-CoA = N-acetyl-L-glutamate + CoA + H(+) [RHEA:24292]
  N(2)-acetyl-L-ornithine + L-glutamate = N-acetyl-L-glutamate + L-ornithine [RHEA:15349]
Step 2 of 4: acetylglutamate kinase (EC 2.7.2.8). Genes: argB (Namu_4129, C8XIF3)
  N-acetyl-L-glutamate + ATP = N-acetyl-L-glutamyl 5-phosphate + ADP [RHEA:14629]
Step 3 of 4: N-acetyl-gamma-glutamyl-phosphate reductase (EC 1.2.1.38). Genes: argC (Namu_4131, C8XIF5)
  N-acetyl-L-glutamate 5-semialdehyde + phosphate + NADP(+) = N-acetyl-L-glutamyl 5-phosphate + NADPH + H(+) [RHEA:21588]
Step 4 of 4: acetylornithine transaminase (EC 2.6.1.11). Genes: argD (Namu_4128, C8XIF2)
  N(2)-acetyl-L-ornithine + 2-oxoglutarate = N-acetyl-L-glutamate 5-semialdehyde + L-glutamate [RHEA:18049]

Sub-pathway: carbamoyl phosphate from bicarbonate
Step 1 of 1: carbamoyl-phosphate synthase (glutamine-hydrolyzing) (EC 6.3.5.5). Genes: carA (Namu_4276, C8XJK3)
  hydrogencarbonate + L-glutamine + 2 ATP + H2O = carbamoyl phosphate + L-glutamate + 2 ADP + phosphate + 2 H(+) [RHEA:18633]
  L-glutamine + H2O = L-glutamate + NH4(+) [RHEA:15889]
Step 1 of 1: carbamoyl-phosphate synthase (glutamine-hydrolyzing) (EC 6.3.5.5); carbamoyl-phosphate synthase (ammonia) (EC 6.3.4.16). Genes: carB (Namu_4275, C8XJK2)
  hydrogencarbonate + L-glutamine + 2 ATP + H2O = carbamoyl phosphate + L-glutamate + 2 ADP + phosphate + 2 H(+) [RHEA:18633]
  hydrogencarbonate + NH4(+) + 2 ATP = carbamoyl phosphate + 2 ADP + phosphate + 2 H(+) [RHEA:18029]

Sub-pathway: L-arginine from L-ornithine and carbamoyl phosphate
Step 2 of 3: argininosuccinate synthase (EC 6.3.4.5). Genes: argG (Namu_4125, C8XIE9)
  L-citrulline + L-aspartate + ATP = 2-(N(omega)-L-arginino)succinate + AMP + diphosphate + H(+) [RHEA:10932]
Step 3 of 3: argininosuccinate lyase (EC 4.3.2.1). Genes: argH (Namu_4124, C8XIE8)
  2-(N(omega)-L-arginino)succinate = fumarate + L-arginine [RHEA:24020]

Not placed at a step:
Other members. Genes: argR (Namu_4126, C8XIF0)
